N-acetylneuraminate degradation in Staphylococcus argenteus

Class: Amino-sugar metabolism. Proteins placed by automatic annotation (unreviewed entries).

Sub-pathway: D-fructose 6-phosphate from N-acetylneuraminate
Step 1 of 5: N-acetylneuraminate lyase (EC 4.1.3.3). Genes: nanA (BN1326_30183, A0A7U7JSG9)
  aceneuramate = aldehydo-N-acetyl-D-mannosamine + pyruvate [RHEA:23296]
Step 3 of 5: N-acylglucosamine-6-phosphate 2-epimerase (EC 5.1.3.9). Genes: nanE (BN1326_30186, A0A7U7PXA4)
  an N-acyl-D-glucosamine 6-phosphate = an N-acyl-D-mannosamine 6-phosphate [RHEA:23932]
Step 5 of 5: glucosamine-6-phosphate deaminase (EC 3.5.99.6). Genes: nagBA (BN1326_50053, A0A7U7JT05)
  alpha-D-glucosamine 6-phosphate + H2O = beta-D-fructose 6-phosphate + NH4(+) [RHEA:12172]
